AGORA2 Clostridiales incertae sedis nov ERR1022419: Nucleotide salvage pathway
Organism: Clostridiales incertae sedis nov ERR1022419
4 reactions and 4 genes.

reaction | equation | compartment | EC | gene rule | PMID
Adenine Phosphoribosyltransferase | Adenine + 5-Phospho-alpha-D-ribose 1-diphosphate → AMP + Diphosphate | cytosol | 2.4.2.7, 2.4.2.8 | Clostridiales_incertae_sedis_nov_ERR1022419.RAST.CDS.121 or Clostridiales_incertae_sedis_nov_ERR1022419.RAST.CDS.1399 | -
Guanine Phosphoribosyltransferase | Guanine + 5-Phospho-alpha-D-ribose 1-diphosphate → GMP + Diphosphate | cytosol | 2.4.2.22, 2.4.2.7, 2.4.2.8 | Clostridiales_incertae_sedis_nov_ERR1022419.RAST.CDS.2084 | -
Hypoxanthine Phosphoribosyltransferase (Hypoxanthine) | Hypoxanthine + 5-Phospho-alpha-D-ribose 1-diphosphate → IMP + Diphosphate | cytosol | 2.4.2.8 | Clostridiales_incertae_sedis_nov_ERR1022419.RAST.CDS.2084 | -
uracil phosphoribosyltransferase | 5-Phospho-alpha-D-ribose 1-diphosphate + uracil → Diphosphate + UMP | cytosol | 2.4.2.9 | Clostridiales_incertae_sedis_nov_ERR1022419.RAST.CDS.3420 | -